A KEGG organism pathway
Organism: Escherichia sp. E4742 (Prokaryotes > Bacteria > Enterobacteria > Escherichia)
Genes are placed on KEGG's reference pathway by orthology. The organism may not use every step.

Genes:
* FEM44_24115: DNA polymerase III subunit theta [K02345; EC 2.7.7.7]
* FEM44_24615: hypothetical protein [K02345; EC 2.7.7.7]
* dnaQ (FEM44_15560): DNA polymerase III subunit epsilon [K02342; EC 2.7.7.7]
* dnaE (FEM44_15400): DNA polymerase III subunit alpha [K02337; EC 2.7.7.7]
* FEM44_16890: DNA polymerase III subunit gamma/tau [K02343; EC 2.7.7.7]
* holB (FEM44_20320): DNA polymerase III subunit delta' [K02341; EC 2.7.7.7]
* holA (FEM44_17620): DNA polymerase III subunit delta [K02340; EC 2.7.7.7]
* holD (FEM44_14360): DNA polymerase III subunit psi [K02344; EC 2.7.7.7]
* holC (FEM44_13975): DNA polymerase III subunit chi [K02339; EC 2.7.7.7]
* dnaN (FEM44_10160): DNA polymerase III subunit beta [K02338; EC 2.7.7.7]
* FEM44_00460: replicative DNA helicase [K02314; EC 5.6.2.3]
* dnaB (FEM44_05240): replicative DNA helicase [K02314; EC 5.6.2.3]
* dnaB (FEM44_12125): replicative DNA helicase [K02314; EC 5.6.2.3]
* dnaB (FEM44_12515): replicative DNA helicase [K02314; EC 5.6.2.3]
* dnaB (FEM44_12880): replicative DNA helicase [K02314; EC 5.6.2.3]
* dnaG (FEM44_06385): DNA primase [K02316; EC 2.7.7.101]
* ssb (FEM44_05170): single-stranded DNA-binding protein [K03111]
* FEM44_12170: single-stranded DNA-binding protein SSB1 [K03111]
* ssb (FEM44_12950): single-stranded DNA-binding protein [K03111]
* rnhA (FEM44_15555): ribonuclease HI [K03469; EC 3.1.26.4]
* rnhB (FEM44_15395): ribonuclease HII [K03470; EC 3.1.26.4]
* polA (FEM44_09295): DNA polymerase I [K02335; EC 2.7.7.7]
* ligA (FEM44_02115): NAD-dependent DNA ligase LigA [K01972; EC 6.5.1.2]
* ligB (FEM44_10820): NAD-dependent DNA ligase LigB [K01972; EC 6.5.1.2]

This pathway is DNA replication - Escherichia sp. E4742.
KEGG pathway esz03030
Class: Genetic Information Processing > Replication and repair
